Carbohydrate-active enzymes of one genome, by CAZy family (locus or protein name [GenBank protein]).
Glycoside Hydrolases (GH) in 44 proteins; GlycosylTransferases (GT) in 61 proteins; Polysaccharide Lyases (PL) in 6 proteins; Carbohydrate Esterases (CE) in 10 proteins; Carbohydrate-Binding Modules (CBM) in 6 proteins

GH2 (2): ACP3TX_14550 [XSA63870.1]; ACP3TX_16885 [XSA64317.1]
GH3 (5): ACP3TX_21805 (BglX) [XSA65257.1]; ACP3TX_16790 [XSA64298.1]; ACP3TX_00655 [XSA65414.1]; ACP3TX_15070 [XSA63965.1]; ACP3TX_09610 [XSA67124.1]
GH13 (4): ACP3TX_15915 [XSA64130.1]; ACP3TX_10780 [XSA67344.1]; ACP3TX_12005 [XSA63381.1]; ACP3TX_18130 [XSA64558.1]
GH16 (1): ACP3TX_18935 [XSA64710.1]
GH20 (1): ACP3TX_14500 [XSA63860.1]
GH23 (1): ACP3TX_00815 [XSA65445.1]
GH24 (2): ACP3TX_13405 [XSA63649.1]; ACP3TX_00135 [XSA65311.1]
GH25 (1): ACP3TX_11100 [XSA63221.1]
GH28 (3): ACP3TX_10465 [XSA67286.1]; ACP3TX_16980 [XSA64336.1]; ACP3TX_16880 [XSA64316.1]
GH29 (1): ACP3TX_00660 [XSA65415.1]
GH30 (2): ACP3TX_18940 [XSA64711.1]; ACP3TX_18925 [XSA64709.1]
GH39 (1): ACP3TX_02110 [XSA65701.1]
GH43 (1): ACP3TX_09350 [XSA67072.1]
GH43+CBM91 (1): ACP3TX_10475 [XSA67288.1]
GH73+CBM50+CBM50 (1): ACP3TX_11950 [XSA63370.1]
GH92 (2): ACP3TX_09685 [XSA67139.1]; ACP3TX_01875 [XSA65654.1]
GH97 (1): ACP3TX_17130 [XSA64365.1]
GH104 (1): ACP3TX_11860 [XSA63353.1]
GH105 (2): ACP3TX_10480 [XSA67289.1]; ACP3TX_16915 [XSA64323.1]
GH106 (1): ACP3TX_16895 [XSA64319.1]
GH117 (1): ACP3TX_05660 [XSA66356.1]
GH144 (1): ACP3TX_21815 [XSA65259.1]
GH171 (1): ACP3TX_12105 [XSA63401.1]
GHnc (5): ACP3TX_10060 [XSA67208.1]; ACP3TX_09480 [XSA67098.1]; ACP3TX_01375 [XSA65557.1]; ACP3TX_02080 [XSA65695.1]; ACP3TX_02085 [XSA65696.1]
GT1 (1): ACP3TX_09420 [XSA67086.1]
GT2 (26): ACP3TX_08795 [XSA66965.1]; ACP3TX_19970 [XSA64907.1]; ACP3TX_08715 [XSA66949.1]; ACP3TX_05645 [XSA66353.1]; ACP3TX_08740 [XSA66954.1]; ACP3TX_08385 [XSA66883.1]; ACP3TX_05230 [XSA66280.1]; ACP3TX_05260 [XSA66286.1]; ACP3TX_05070 [XSA66248.1]; ACP3TX_08730 [XSA66952.1]; ACP3TX_20855 [XSA65077.1]; ACP3TX_08705 [XSA66947.1]; ACP3TX_05225 [XSA66279.1]; ACP3TX_08745 [XSA66955.1]; ACP3TX_08775 [XSA66961.1]; ACP3TX_05855 [XSA66395.1]; ACP3TX_08780 [XSA66962.1]; ACP3TX_14275 [XSA63815.1]; ACP3TX_07345 [XSA66681.1]; ACP3TX_02130 [XSA65705.1]; ACP3TX_05250 [XSA66284.1]; ACP3TX_02115 [XSA65702.1]; ACP3TX_05280 [XSA66290.1]; ACP3TX_13860 [XSA63732.1]; ACP3TX_08815 [XSA66969.1]; ACP3TX_03200 [XSA65909.1]
GT4 (15): ACP3TX_21205 [XSA65145.1]; ACP3TX_06235 [XSA66469.1]; ACP3TX_07330 [XSA66679.1]; ACP3TX_19475 [XSA64814.1]; ACP3TX_02105 [XSA65700.1]; ACP3TX_08720 [XSA66950.1]; ACP3TX_08735 [XSA66953.1]; ACP3TX_05270 [XSA66288.1]; ACP3TX_05240 [XSA66282.1]; ACP3TX_08695 [XSA66945.1]; ACP3TX_02120 [XSA65703.1]; ACP3TX_02250 [XSA65729.1]; ACP3TX_02210 [XSA65721.1]; ACP3TX_08710 [XSA66948.1]; ACP3TX_09605 (BshA) [XSA67123.1]
GT5 (2): ACP3TX_20890 [XSA65084.1]; ACP3TX_11605 (fragment) [XSA63304.1]
GT11 (1): ACP3TX_08800 [XSA66966.1]
GT19 (1): ACP3TX_04935 (LpxB) [XSA66222.1]
GT28 (1): ACP3TX_06830 (MurG) [XSA66584.1]
GT30 (1): ACP3TX_05080 [XSA66250.1]
GT32 (3): ACP3TX_19470 [XSA64813.1]; ACP3TX_08765 [XSA66959.1]; ACP3TX_18135 [XSA64559.1]
GT35 (1): ACP3TX_11535 (GlgP) [XSA63293.1]
GT51 (2): ACP3TX_07845 [XSA66779.1]; ACP3TX_21950 (MtgA) [XSA65286.1]
GT119 (2): ACP3TX_07950 (RodA) [XSA66799.1]; ACP3TX_06835 [XSA66585.1]
GT122 (2): ACP3TX_02265 [XSA65732.1]; ACP3TX_05715 [XSA66367.1]
GTnc (2): ACP3TX_12220 [XSA63421.1]; ACP3TX_07340 [XSA66680.1]
GTnc+GTnc (1): ACP3TX_05265 [XSA66287.1]
PL1 (3): ACP3TX_10490 [XSA67291.1]; ACP3TX_21740 [XSA65245.1]; ACP3TX_17765 [XSA64487.1]
PL1+CBM77 (1): ACP3TX_21335 [XSA65166.1]
PL10 (1): ACP3TX_10430 (PelA) [XSA67279.1]
PL11 (1): ACP3TX_16905 [XSA64321.1]
CE4 (1): ACP3TX_05830 [XSA66390.1]
CE8 (2): ACP3TX_10495 [XSA67292.1]; ACP3TX_10455 [XSA67284.1]
CE11 (1): ACP3TX_02040 [XSA65687.1]
CE12 (4): ACP3TX_10450 [XSA67283.1]; ACP3TX_16910 [XSA64322.1]; ACP3TX_10470 [XSA67287.1]; ACP3TX_16890 [XSA64318.1]
CE14 (1): ACP3TX_05020 (Bshb1) [XSA66238.1]
CEnc (1): ACP3TX_17360 [XSA64410.1]
CBM48+GH13 (1): ACP3TX_20895 (GlgB) [XSA67410.1]
CBM50+CBM50+CBM50 (1): ACP3TX_08890 [XSA66984.1]
CBMnc+CBMnc+GH77 (1): ACP3TX_09550 [XSA67112.1]

This is Chryseobacterium balustinum isolate CBSDS_004.